Cationic antimicrobial peptide (CAMP) resistance - Mucilaginibacter rubeus
KEGG pathway mrub01503
Organism: Mucilaginibacter rubeus (Prokaryotes > Bacteria > Bacteroidota > Mucilaginibacter)
Genes are placed on KEGG's reference pathway by orthology. The organism may not use every step.
Class: Human Diseases > Drug resistance: antimicrobial

Interactions and regulation (reference wiring, genes placed by orthology):
* DEO27_004875 [acrA] group (DEO27_004875 [acrA], DEO27_006295 [acrA], DEO27_006670 [acrA], DEO27_012205 [acrA], DEO27_012460 [acrA], DEO27_012495 [acrA], DEO27_017820 [acrA], DEO27_024930 [acrA], DEO27_026380 [acrA], DEO27_030875 [acrA]) binds DEO27_004880 [acrB] group (DEO27_004880 [acrB], DEO27_006300 [acrB], DEO27_012210 [acrB], DEO27_012215 [acrB], DEO27_012455 [acrB], DEO27_012500 [acrB], DEO27_016475 [acrB], DEO27_017825 [acrB], DEO27_024925 [acrB], DEO27_026375 [acrB], DEO27_030880 [acrB]).
* The complex of DEO27_004875 [acrA] group + DEO27_004880 [acrB] group binds DEO27_004870 [tolC] group (DEO27_004870 [tolC], DEO27_005840 [tolC], DEO27_006290 [tolC], DEO27_008650 [tolC], DEO27_009045 [tolC], DEO27_012975 [tolC], DEO27_017830 [tolC], DEO27_020510 [tolC], DEO27_023625 [tolC], DEO27_024920 [tolC], DEO27_026370 [tolC], DEO27_029180 [tolC], DEO27_030885 [tolC]).
* lpxA activates KDO2-lipid A.

Genes:
* lpxA (DEO27_025810): acyl-ACP--UDP-N-acetylglucosamine O-acyltransferase [K00677; EC 2.3.1.129]
* DEO27_004545: N-acetylmuramoyl-L-alanine amidase [K01448; EC 3.5.1.28]
* DEO27_012605: N-acetylmuramoyl-L-alanine amidase [K01448; EC 3.5.1.28]
* DEO27_016225: N-acetylmuramoyl-L-alanine amidase [K01448; EC 3.5.1.28]
* DEO27_004875: efflux RND transporter periplasmic adaptor subunit [K03585]
* DEO27_006295: efflux RND transporter periplasmic adaptor subunit [K03585]
* DEO27_006670: efflux RND transporter periplasmic adaptor subunit [K03585]
* DEO27_012205: efflux RND transporter periplasmic adaptor subunit [K03585]
* DEO27_012460: efflux RND transporter periplasmic adaptor subunit [K03585]
* DEO27_012495: efflux RND transporter periplasmic adaptor subunit [K03585]
* DEO27_017820: efflux RND transporter periplasmic adaptor subunit [K03585]
* DEO27_024930: efflux RND transporter periplasmic adaptor subunit [K03585]
* DEO27_026380: efflux RND transporter periplasmic adaptor subunit [K03585]
* DEO27_030875: efflux RND transporter periplasmic adaptor subunit [K03585]
* DEO27_006870: trypsin-like serine protease [K04771; EC 3.4.21.107]
* DEO27_024805: Do family serine endopeptidase [K04771; EC 3.4.21.107]
* DEO27_004870: TolC family protein [K12340]
* DEO27_005840: TolC family protein [K12340]
* DEO27_006290: TolC family protein [K12340]
* DEO27_008650: TolC family protein [K12340]
* DEO27_009045: TolC family protein [K12340]
* DEO27_012975: TolC family protein [K12340]
* DEO27_017830: TolC family protein [K12340]
* DEO27_020510: TolC family protein [K12340]
* DEO27_023625: TolC family protein [K12340]
* DEO27_024920: TolC family protein [K12340]
* DEO27_026370: TolC family protein [K12340]
* DEO27_029180: TolC family protein [K12340]
* DEO27_030885: TolC family protein [K12340]
* DEO27_004880: multidrug efflux RND transporter permease subunit [K18138]
* DEO27_006300: efflux RND transporter permease subunit [K18138]
* DEO27_012210: efflux RND transporter permease subunit [K18138]
* DEO27_012215: efflux RND transporter permease subunit [K18138]
* DEO27_012455: efflux RND transporter permease subunit [K18138]
* DEO27_012500: efflux RND transporter permease subunit [K18138]
* DEO27_016475: efflux RND transporter permease subunit [K18138]
* DEO27_017825: efflux RND transporter permease subunit [K18138]
* DEO27_024925: efflux RND transporter permease subunit [K18138]
* DEO27_026375: efflux RND transporter permease subunit [K18138]
* DEO27_030880: efflux RND transporter permease subunit [K18138]
